L-proline biosynthesis in Ehrlichia minasensis

Class: Amino-acid biosynthesis. Proteins placed by automatic annotation (unreviewed entries).

Sub-pathway: L-proline from L-glutamate 5-semialdehyde
Step 1 of 1: pyrroline-5-carboxylate reductase (EC 1.5.1.2). Genes: proC (DRF75_01930, A0A4Q6IC21)
  L-proline + NADP(+) = (S)-1-pyrroline-5-carboxylate + NADPH + 2 H(+) [RHEA:14109]
  L-proline + NAD(+) = (S)-1-pyrroline-5-carboxylate + NADH + 2 H(+) [RHEA:14105]
